Thiamine metabolism - Fluviibacter phosphoraccumulans
KEGG pathway fpho00730
Organism: Fluviibacter phosphoraccumulans (Prokaryotes > Bacteria > Betaproteobacteria > Fluviibacter)
The steps and any description are KEGG's general ones. This genome's genes are matched to them by orthology.
Only part of this genome's gene assignments is listed here.
Class: Metabolism > Metabolism of cofactors and vitamins

## Thiamine biosynthesis, prokaryotes, AIR (+ DXP/tyrosine) => TMP/TPP (module M00127, partly present)
1) Sulfur-carrier protein => Adenylyl-[sulfur-carrier protein]. Reaction R07459.
2) Adenylyl-[sulfur-carrier protein] => Thiocarboxy-[sulfur-carrier protein]. Reaction R07461.
3) New starting compound: L-Tyrosine => Iminoglycine. Reaction R10246.
4) 1-Deoxy-D-xylulose 5-phosphate + Iminoglycine + Thiocarboxy-[sulfur-carrier protein] => 2-[(2R,5Z)-2-Carboxy-4-methylthiazol-5(2H)-ylidene]ethyl phosphate. 1-Deoxy-D-xylulose 5-phosphate + Iminoglycine + Thiocarboxy-[sulfur-carrier protein] <=> 2-[(2R,5Z)-2-Carboxy-4-methylthiazol-5(2H)-ylidene]ethyl phosphate + Sulfur-carrier protein + 2 H2O (R10247, EC 2.8.1.10). Catalysed by thiazole synthase: thiG (SHINM1_019750).
5) 2-[(2R,5Z)-2-Carboxy-4-methylthiazol-5(2H)-ylidene]ethyl phosphate => 2-(2-Carboxy-4-methylthiazol-5-yl)ethyl phosphate. Reaction R09977.
6) New starting compound: Aminoimidazole ribotide => 4-Amino-2-methyl-5-(phosphooxymethyl)pyrimidine. Aminoimidazole ribotide + S-Adenosyl-L-methionine <=> 4-Amino-2-methyl-5-(phosphooxymethyl)pyrimidine + 5'-Deoxyadenosine + L-Methionine + Formate + CO (R03472, EC 4.1.99.17). Catalysed by phosphomethylpyrimidine synthase: thiC (SHINM1_021790).
7) 4-Amino-2-methyl-5-(phosphooxymethyl)pyrimidine => 4-Amino-5-hydroxymethyl-2-methylpyrimidine diphosphate. ATP + 4-Amino-2-methyl-5-(phosphooxymethyl)pyrimidine <=> ADP + 4-Amino-5-hydroxymethyl-2-methylpyrimidine diphosphate (R04509, EC 2.7.4.7). Catalysed by hydroxymethylpyrimidine/phosphomethylpyrimidine kinase: thiD (SHINM1_021800).
8) 4-Amino-5-hydroxymethyl-2-methylpyrimidine diphosphate + 2-(2-Carboxy-4-methylthiazol-5-yl)ethyl phosphate => Thiamin monophosphate. 4-Amino-5-hydroxymethyl-2-methylpyrimidine diphosphate + 2-(2-Carboxy-4-methylthiazol-5-yl)ethyl phosphate <=> Thiamin monophosphate + Diphosphate + CO2 (R10712, EC 2.5.1.3). Catalysed by thiamine-phosphate pyrophosphorylase: thiE (SHINM1_021820).
9) Thiamin monophosphate => Thiamin diphosphate. ATP + Thiamin monophosphate <=> ADP + Thiamin diphosphate (R00617, EC 2.7.4.16). Catalysed by thiamine-monophosphate kinase: thiL (SHINM1_021250).

## Thiamine salvage pathway, HMP/HET => TMP (module M00899, partly present)
1) 5-(2-Hydroxyethyl)-4-methylthiazole => 4-Methyl-5-(2-phosphooxyethyl)thiazole. Reaction R04448.
2) New starting compound: 4-Amino-5-hydroxymethyl-2-methylpyrimidine => 4-Amino-2-methyl-5-(phosphooxymethyl)pyrimidine. ATP + 4-Amino-5-hydroxymethyl-2-methylpyrimidine <=> ADP + 4-Amino-2-methyl-5-(phosphooxymethyl)pyrimidine (R03471, EC 2.7.1.49). Catalysed by hydroxymethylpyrimidine/phosphomethylpyrimidine kinase: thiD.
3) 4-Amino-2-methyl-5-(phosphooxymethyl)pyrimidine => 4-Amino-5-hydroxymethyl-2-methylpyrimidine diphosphate. Reaction R04509 (thiD), as in step 7 of module M00127.
4) 4-Amino-5-hydroxymethyl-2-methylpyrimidine diphosphate + 4-Methyl-5-(2-phosphooxyethyl)thiazole => Thiamin monophosphate. 4-Amino-5-hydroxymethyl-2-methylpyrimidine diphosphate + 4-Methyl-5-(2-phosphooxyethyl)thiazole <=> Diphosphate + Thiamin monophosphate (R03223, EC 2.5.1.3). Catalysed by thiamine-phosphate pyrophosphorylase: thiE.

## Further reactions
Thiamin monophosphate => Thiamine. Thiamin monophosphate + H2O <=> Thiamine + Orthophosphate (R02135, EC 3.1.3.100). Catalysed by ribosome biogenesis GTPase / thiamine phosphate phosphatase: rsgA (SHINM1_011710).
Thiamin diphosphate => Thiamin monophosphate. Thiamin diphosphate + H2O <=> Thiamin monophosphate + Orthophosphate (R00615, EC 3.6.1.-). Catalysed by ribosome biogenesis GTPase / thiamine phosphate phosphatase: rsgA.
Thiamin diphosphate => Thiamin triphosphate. Thiamin diphosphate + ADP <=> Thiamin triphosphate + AMP (R11319, EC 2.7.4.3). Catalysed by adenylate kinase: adk (SHINM1_012030).
D-Glyceraldehyde 3-phosphate + Pyruvate => 1-Deoxy-D-xylulose 5-phosphate. Pyruvate + D-Glyceraldehyde 3-phosphate <=> 1-Deoxy-D-xylulose 5-phosphate + CO2 (R05636, EC 2.2.1.7). Catalysed by 1-deoxy-D-xylulose-5-phosphate synthase: dxs (SHINM1_002160).
[Enzyme]-cysteine + L-Cysteine => [Enzyme]-S-sulfanylcysteine. [Enzyme]-cysteine + L-Cysteine <=> [Enzyme]-S-sulfanylcysteine + L-Alanine (R07460, EC 2.8.1.7). Catalysed by cysteine desulfurase: iscS (SHINM1_010410), nifS-2 (SHINM1_010420).
